Ribosome 50S subunit in Oceanicoccus sagamiensis NBRC 107125

Genome GCF_002117105.1 (Gammaproteobacteria); 33 of 33 orthologous groups present.

- RplA, Ribosomal protein L1 (COG0081): BST96_RS10115 (WP_085758586.1, 232 aa)
- RplB, Ribosomal protein L2 (COG0090): BST96_RS10205 (WP_085758603.1, 275 aa)
- RplC, Ribosomal protein L3 (COG0087): BST96_RS10190 (WP_085758600.1, 232 aa)
- RplD, Ribosomal protein L4 (COG0088): BST96_RS10195 (WP_085758601.1, 206 aa)
- RplE, Ribosomal protein L5 (COG0094): BST96_RS10250 (WP_085758612.1, 179 aa)
- RplF, Ribosomal protein L6P/L9E (COG0097): BST96_RS10265 (WP_085758615.1, 177 aa)
- RplI, Ribosomal protein L9 (COG0359): BST96_RS09775 (WP_085758532.1, 149 aa)
- RplJ, Ribosomal protein L10 (COG0244): BST96_RS10120 (WP_085758587.1, 164 aa)
- RplK, Ribosomal protein L11 (COG0080): BST96_RS10110 (WP_085758585.1, 144 aa)
- RplL, Ribosomal protein L7/L12 (COG0222): BST96_RS10125 (WP_085758588.1, 124 aa)
- RplM, Ribosomal protein L13 (COG0102): BST96_RS12535 (WP_085759038.1, 142 aa)
- RplN, Ribosomal protein L14 (COG0093): BST96_RS10240 (WP_085758610.1, 122 aa)
- RplO, Ribosomal protein L15 (COG0200): BST96_RS10285 (WP_085758619.1, 148 aa)
- RplP, Ribosomal protein L16/L10AE (COG0197): BST96_RS10225 (WP_085758607.1, 137 aa)
- RplQ, Ribosomal protein L17 (COG0203): BST96_RS10320 (WP_085758626.1, 130 aa)
- RplR, Ribosomal protein L18 (COG0256): BST96_RS10270 (WP_085758616.1, 116 aa)
- RplS, Ribosomal protein L19 (COG0335): BST96_RS15475 (WP_085759571.1, 118 aa)
- RplT, Ribosomal protein L20 (COG0292): BST96_RS01450 (WP_085756976.1, 118 aa)
- RplU, Ribosomal protein L21 (COG0261): BST96_RS10575 (WP_085758675.1, 103 aa)
- RplV, Ribosomal protein L22 (COG0091): BST96_RS10215 (WP_085758605.1, 112 aa)
- RplW, Ribosomal protein L23 (COG0089): BST96_RS10200 (WP_085758602.1, 95 aa)
- RplX, Ribosomal protein L24 (COG0198): BST96_RS10245 (WP_085758611.1, 104 aa)
- RplY, Ribosomal protein L25 (general stress protein Ctc) (COG1825): BST96_RS11350 (WP_157117931.1, 219 aa)
- RpmA, Ribosomal protein L27 (COG0211): BST96_RS10580 (WP_085758676.1, 85 aa)
- RpmB, Ribosomal protein L28 (COG0227): BST96_RS08600 (WP_085758308.1, 78 aa)
- RpmC, Ribosomal protein L29 (COG0255): BST96_RS10230 (WP_085758608.1, 63 aa)
- RpmD, Ribosomal protein L30/L7E (COG1841): BST96_RS10280 (WP_085758618.1, 60 aa)
- RpmE, Ribosomal protein L31 (COG0254): BST96_RS09850 (WP_085758547.1, 71 aa)
- RpmF, Ribosomal protein L32 (COG0333): BST96_RS16285 (WP_085759714.1, 60 aa)
- RpmG, Ribosomal protein L33 (COG0267): BST96_RS08605 (WP_085758309.1, 55 aa)
- RpmH, Ribosomal protein L34 (COG0230): BST96_RS07610 (WP_085758126.1, 44 aa)
- RpmI, Ribosomal protein L35 (COG0291): BST96_RS01455 (WP_085756977.1, 64 aa)
- RpmJ, Ribosomal protein L36 (COG0257): BST96_RS10295 (WP_085758621.1, 38 aa)
